Non-homologous end-joining - Aquincola tertiaricarbonis
KEGG pathway ater03450
Organism: Aquincola tertiaricarbonis (Prokaryotes > Bacteria > Betaproteobacteria > Aquincola)
Projected from a reference pathway through KEGG orthologs, so not all of it need apply to this organism.
Class: Genetic Information Processing > Replication and repair

## Genes
* MW290_09125: Ku protein [K10979]
* ligD (MW290_06505): DNA ligase D [K01971; EC 6.5.1.1]
